MapMan bin: Carbohydrate metabolism > starch metabolism > degradation > hydrolysis and phosphorolysis > starch-debranching activities > pullulanase (PU1)
Species: Erigeron canadensis
Database: MapMan bin assignment (PLAZA 5.0)
Identifier: 3.2.3.3.2.2
Parent bin: Carbohydrate metabolism > starch metabolism > degradation > hydrolysis and phosphorolysis > starch-debranching activities

Genes assigned to this bin (1):
- ECA238G3613
